Phosphatidylserine biosynthesis in Pampusana beccarii

Class: Phospholipid metabolism. Proteins placed by automatic annotation (unreviewed entries).

Member: L-serine-phosphatidylethanolamine phosphatidyltransferase (EC 2.7.8.29). Genes: Ptdss1_0 (ALOBEC_R01917, A0A7L4FQR1)
  a 1,2-diacyl-sn-glycero-3-phosphoethanolamine + L-serine = a 1,2-diacyl-sn-glycero-3-phospho-L-serine + ethanolamine [RHEA:27606]
  1-(1Z-octadecenyl)-2-(5Z,8Z,11Z,14Z- eicosatetraenoyl)-sn-glycero-3-phosphoethanolamine + L-serine = 1-(1Z-octadecenyl)-2-(5Z,8Z,11Z,14Z-eicosatetraenoyl)-sn-glycero-3-phospho-L-serine + ethanolamine [RHEA:41604]
  1-hexadecanoyl-2-(9Z-octadecenoyl)-sn-glycero-3-phosphoethanolamine + L-serine = 1-hexadecanoyl-2-(9Z-octadecenoyl)-sn-glycero-3-phospho-L-serine + ethanolamine [RHEA:41484]
  1-octadecanoyl-2-(9Z-octadecenoyl)-sn-glycero-3-phosphoethanolamine + L-serine = 1-octadecanoyl-2-(9Z-octadecenoyl)-sn-glycero-3-phospho-L-serine + ethanolamine [RHEA:40795]
  1-(1Z-octadecenyl)-2-(4Z,7Z,10Z,13Z,16Z,19Z-docosahexaenoyl)-sn-glycero-3-phosphoethanolamine + L-serine = 1-(1Z-octadecenyl)-2-(4Z,7Z,10Z,13Z,16Z,19Z-docosahexaenoyl)-sn-glycero-3-phospho-L-serine + ethanolamine [RHEA:41496]
  1-octadecanoyl-2-(5Z,8Z,11Z,14Z)-eicosatetraenoyl-sn-glycero-3-phosphoethanolamine + L-serine = 1-octadecanoyl-2-(5Z,8Z,11Z,14Z)-eicosatetraenoyl-sn-glycero-3-phosphoserine + ethanolamine [RHEA:41500]
  1-hexadecanoyl-2-(4Z,7Z,10Z,13Z,16Z,19Z-docosahexaenoyl)-sn-glycero-3-phosphoethanolamine + L-serine = 1-hexadecanoyl-2-(4Z,7Z,10Z,13Z,16Z,19Z-docosahexaenoyl)-sn-glycero-3-phosphoserine + ethanolamine [RHEA:41488]
  1-(1Z-octadecenyl)-2-(9Z-octadecenoyl)-sn-glycero-3-phosphoethanolamine + L-serine = 1-(1Z-octadecenyl)-2-(9Z-octadecenoyl)-sn-glycero-3-phospho-L-serine + ethanolamine [RHEA:41600]
  1-octadecanoyl-2-(4Z,7Z,10Z,13Z,16Z,19Z-docosahexaenoyl)-sn-glycero-3-phosphoethanolamine + L-serine = 1-octadecanoyl-2-(4Z,7Z,10Z,13Z,16Z,19Z-docosahexaenoyl)-sn-glycero-3-phosphoserine + ethanolamine [RHEA:41492]
Member: L-serine-phosphatidylethanolamine phosphatidyltransferase (EC 2.7.8.29). Genes: Ptdss1_1 (ALOBEC_R12472, A0A7L4G4T9)
  a 1,2-diacyl-sn-glycero-3-phosphoethanolamine + L-serine = a 1,2-diacyl-sn-glycero-3-phospho-L-serine + ethanolamine [RHEA:27606]
  a 1,2-diacyl-sn-glycero-3-phosphocholine + L-serine = a 1,2-diacyl-sn-glycero-3-phospho-L-serine + choline [RHEA:45088]
